Organism: Thermosulfurimonas marina. Proteins placed by automatic annotation (unreviewed entries).

Member: 3-deoxy-8-phosphooctulonate synthase (EC 2.5.1.55). Genes: kdsA (FVE67_09090, A0A6H1WUQ6)
  D-arabinose 5-phosphate + phosphoenolpyruvate + H2O = 3-deoxy-alpha-D-manno-2-octulosonate-8-phosphate + phosphate [RHEA:14053]

Pathway: lipopolysaccharide biosynthesis (bacterial outer membrane biogenesis) in Thermosulfurimonas marina.
